Organism: Tarenaya hassleriana
Source: MapMan bin assignment (PLAZA 5.0)

Genes assigned to this bin (1):
- THA.LOC104825580

MapMan bin: Lipid metabolism > glycerolipid biosynthesis > phosphatidylglycerol > phosphatidylglycerophosphate synthase (PGPS)
Identifier: 5.2.7.2
Parent bin: Lipid metabolism > glycerolipid biosynthesis > phosphatidylglycerol
